Propanoate degradation in Pseudomonas guineae

Class: Organic acid metabolism. Proteins placed by automatic annotation (unreviewed entries).

Member: aconitate hydratase (EC 4.2.1.3); 2-methylisocitrate dehydratase (EC 4.2.1.99). Genes: SAMN05216206_1983 (A0A1I3HIB2)
  citrate = D-threo-isocitrate [RHEA:10336]
  (2S,3R)-3-hydroxybutane-1,2,3-tricarboxylate = 2-methyl-cis-aconitate + H2O [RHEA:17941]
Member: methylisocitrate lyase (EC 4.1.3.30). Genes: prpB (SAMN05216206_1953, A0A1I3HFW1)
  (2S,3R)-3-hydroxybutane-1,2,3-tricarboxylate = pyruvate + succinate [RHEA:16809]
